Protein translocation > mitochondrion > inner mitochondrion membrane TIM translocation system
Miscanthus sinensis, MapMan bin assignment (PLAZA 5.0)

Identifier: 23.2.3
Parent bin: Protein translocation > mitochondrion
Child terms with annotated genes: Protein translocation > mitochondrion > inner mitochondrion membrane TIM translocation system > component Pam16 (5); Protein translocation > mitochondrion > inner mitochondrion membrane TIM translocation system > component Pam18 (6); Protein translocation > mitochondrion > inner mitochondrion membrane TIM translocation system > component Tim44 (3); Protein translocation > mitochondrion > inner mitochondrion membrane TIM translocation system > component Tim17 (7); Protein translocation > mitochondrion > inner mitochondrion membrane TIM translocation system > component Tim23 (6); Protein translocation > mitochondrion > inner mitochondrion membrane TIM translocation system > component Tim21 (2); Protein translocation > mitochondrion > inner mitochondrion membrane TIM translocation system > phosphatase component Tim50 (3); Protein translocation > mitochondrion > inner mitochondrion membrane TIM translocation system > component B14-7 (4)

Protein translocation > mitochondrion > inner mitochondrion membrane TIM translocation system > component Pam16 (5):
- Misin02G197900
- Misin06G392800
- MisinT409800
- Misin01G200100
- Misin06G363600

Protein translocation > mitochondrion > inner mitochondrion membrane TIM translocation system > component Pam18 (6):
- Misin05G068200
- Misin07G129200
- Misin02G049000
- Misin06G074700
- MisinT342800
- Misin13G043100

Protein translocation > mitochondrion > inner mitochondrion membrane TIM translocation system > component Tim44 (3):
Misin04G363400, Misin04G406400, MisinT202400

Protein translocation > mitochondrion > inner mitochondrion membrane TIM translocation system > component Tim17 (7):
Misin02G308600, Misin01G319400, Misin01G319500, Misin02G308500, Misin07G320400, Misin03G299000, Misin04G355200

Protein translocation > mitochondrion > inner mitochondrion membrane TIM translocation system > component Tim23 (6):
Misin01G175300 Misin01G510400 Misin02G165400 Misin02G490900 Misin07G440000 Misin12G188100

Protein translocation > mitochondrion > inner mitochondrion membrane TIM translocation system > component Tim21 (2):
- Misin01G413900
- Misin02G394900

Protein translocation > mitochondrion > inner mitochondrion membrane TIM translocation system > phosphatase component Tim50 (3):
Misin05G279300, Misin06G270500, Misin17G201900

Protein translocation > mitochondrion > inner mitochondrion membrane TIM translocation system > component B14-7 (4):
- Misin04G142000
- Misin08G263300
- MisinT186700
- MisinT416000
